Phenylalanine, tyrosine and tryptophan biosynthesis - Pseudoduganella chitinolytica
KEGG pathway tct00400
Organism: Pseudoduganella chitinolytica (Prokaryotes > Bacteria > Betaproteobacteria > Pseudoduganella)
The steps and any description are KEGG's general ones. This genome's genes are matched to them by orthology.
Class: Metabolism > Amino acid metabolism

[Shikimate pathway, phosphoenolpyruvate + erythrose-4P => chorismate (module M00022, complete in this genome)]
(1) Phosphoenolpyruvate + D-Erythrose 4-phosphate => 2-Dehydro-3-deoxy-D-arabino-heptonate 7-phosphate. Phosphoenolpyruvate + D-Erythrose 4-phosphate + H2O <=> 2-Dehydro-3-deoxy-D-arabino-heptonate 7-phosphate + Orthophosphate (R01826, EC 2.5.1.54). Catalysed by 3-deoxy-7-phosphoheptulonate synthase: aroG (PX653_14870), PX653_26000.
(2) 2-Dehydro-3-deoxy-D-arabino-heptonate 7-phosphate => 3-Dehydroquinate. 2-Dehydro-3-deoxy-D-arabino-heptonate 7-phosphate <=> 3-Dehydroquinate + Orthophosphate (R03083, EC 4.2.3.4). Catalysed by shikimate kinase / 3-dehydroquinate synthase: aroKB (PX653_24515).
(3) 3-Dehydroquinate <=> 3-Dehydroshikimate. 3-Dehydroquinate <=> 3-Dehydroshikimate + H2O (R03084, EC 4.2.1.10). Catalysed by 3-dehydroquinate dehydratase II: aroQ (PX653_17270).
(4) 3-Dehydroshikimate <=> Shikimate. Shikimate + NADP+ <=> 3-Dehydroshikimate + NADPH + H+ (R02413, EC 1.1.1.25). Catalysed by shikimate dehydrogenase: aroE (PX653_17230).
(5) Shikimate => Shikimate 3-phosphate. ATP + Shikimate <=> ADP + Shikimate 3-phosphate (R02412, EC 2.7.1.71). Catalysed by shikimate kinase / 3-dehydroquinate synthase: aroKB.
(6) Shikimate 3-phosphate <=> 5-O-(1-Carboxyvinyl)-3-phosphoshikimate. Phosphoenolpyruvate + Shikimate 3-phosphate <=> Orthophosphate + 5-O-(1-Carboxyvinyl)-3-phosphoshikimate (R03460, EC 2.5.1.19). Catalysed by 3-phosphoshikimate 1-carboxyvinyltransferase: aroA (PX653_13730).
(7) 5-O-(1-Carboxyvinyl)-3-phosphoshikimate => Chorismate. 5-O-(1-Carboxyvinyl)-3-phosphoshikimate <=> Chorismate + Orthophosphate (R01714, EC 4.2.3.5). Catalysed by chorismate synthase: aroC (PX653_07910).

[Tryptophan biosynthesis, chorismate => tryptophan (module M00023, complete in this genome)]
(1) Chorismate => Anthranilate. Chorismate + Ammonia <=> Anthranilate + Pyruvate + H2O (R00985, EC 4.1.3.27). Catalysed by anthranilate synthase component I: trpE (PX653_25575); anthranilate synthase component II: PX653_25570. Alternatively: Chorismate + L-Glutamine <=> Anthranilate + Pyruvate + L-Glutamate (R00986, EC 4.1.3.27). Catalysed by anthranilate synthase component I: trpE; anthranilate synthase component II: PX653_25570.
(2) Anthranilate <=> N-(5-Phospho-D-ribosyl)anthranilate. N-(5-Phospho-D-ribosyl)anthranilate + Diphosphate <=> Anthranilate + 5-Phospho-alpha-D-ribose 1-diphosphate (R01073, EC 2.4.2.18). Catalysed by anthranilate phosphoribosyltransferase: trpD (PX653_25565).
(3) N-(5-Phospho-D-ribosyl)anthranilate <=> 1-(2-Carboxyphenylamino)-1-deoxy-D-ribulose 5-phosphate (R03509, EC 5.3.1.24). Catalysed by phosphoribosylanthranilate isomerase: PX653_00950.
(4) 1-(2-Carboxyphenylamino)-1-deoxy-D-ribulose 5-phosphate <=> Indoleglycerol phosphate. 1-(2-Carboxyphenylamino)-1-deoxy-D-ribulose 5-phosphate <=> Indoleglycerol phosphate + CO2 + H2O (R03508, EC 4.1.1.48). Catalysed by indole-3-glycerol phosphate synthase: trpC (PX653_25555).
(5) Indoleglycerol phosphate <=> L-Tryptophan. L-Serine + Indoleglycerol phosphate <=> L-Tryptophan + D-Glyceraldehyde 3-phosphate + H2O (R02722, EC 4.2.1.20). Catalysed by tryptophan synthase alpha chain: trpA (PX653_00960); tryptophan synthase beta chain: trpB (PX653_00955).

[Phenylalanine biosynthesis, chorismate => phenylpyruvate => phenylalanine (module M00024, complete in this genome)]
(1) Chorismate <=> Prephenate (R01715, EC 5.4.99.5). Catalysed by chorismate mutase / prephenate dehydratase: pheA (PX653_13745).
(2) Prephenate => Phenylpyruvate. Prephenate <=> Phenylpyruvate + H2O + CO2 (R01373, EC 4.2.1.51). Catalysed by chorismate mutase / prephenate dehydratase: pheA.
(3) Phenylpyruvate <=> L-Phenylalanine. L-Phenylalanine + 2-Oxoglutarate <=> Phenylpyruvate + L-Glutamate (R00694, EC 2.6.1.57, 2.6.1.9). Catalysed by histidinol-phosphate aminotransferase: hisC (PX653_13740), hisC (PX653_22345); aromatic-amino-acid transaminase: PX653_01720.

[Tyrosine biosynthesis, chorismate => HPP => tyrosine (module M00025, complete in this genome)]
(1) Chorismate <=> Prephenate. Reaction R01715 (pheA), as in step 1 of module M00024.
(2) Prephenate <=> 3-(4-Hydroxyphenyl)pyruvate. Prephenate + NAD+ <=> 3-(4-Hydroxyphenyl)pyruvate + CO2 + NADH + H+ (R01728, EC 1.3.1.12). Catalysed by prephenate dehydrogenase: PX653_13735.
(3) 3-(4-Hydroxyphenyl)pyruvate <=> L-Tyrosine. L-Tyrosine + 2-Oxoglutarate <=> 3-(4-Hydroxyphenyl)pyruvate + L-Glutamate (R00734, EC 2.6.1.57, 2.6.1.9). Catalysed by histidinol-phosphate aminotransferase: hisC; aromatic-amino-acid transaminase: PX653_01720.

[Further reactions]
  Prephenate => L-Arogenate. Oxaloacetate + L-Arogenate <=> L-Aspartate + Prephenate (R01731, EC 2.6.1.57). Catalysed by aromatic-amino-acid transaminase: PX653_01720.
  L-Arogenate => L-Phenylalanine. L-Arogenate <=> L-Phenylalanine + H2O + CO2 (R00691, EC 4.2.1.51). Catalysed by chorismate mutase / prephenate dehydratase: pheA.
  Indoleglycerol phosphate <=> Indole. Indoleglycerol phosphate <=> Indole + D-Glyceraldehyde 3-phosphate (R02340, EC 4.2.1.20). Catalysed by tryptophan synthase alpha chain: trpA; tryptophan synthase beta chain: trpB.
  Indole => L-Tryptophan. L-Serine + Indole <=> L-Tryptophan + H2O (R00674, EC 4.2.1.20). Catalysed by tryptophan synthase alpha chain: trpA; tryptophan synthase beta chain: trpB.

[Modules complete in this genome]
  Shikimate pathway, phosphoenolpyruvate + erythrose-4P => chorismate (M00022)
  Tryptophan biosynthesis, chorismate => tryptophan (M00023)
  Phenylalanine biosynthesis, chorismate => phenylpyruvate => phenylalanine (M00024)
  Tyrosine biosynthesis, chorismate => HPP => tyrosine (M00025)
